Glycerophospholipid metabolism in Dethiosulfovibrio peptidovorans DSM 11002

Class: Membrane lipid metabolism. Proteins placed by automatic annotation (unreviewed entries).

Member: glycerol-3-phosphate dehydrogenase [NAD(P)(+)] (EC 1.1.1.94); glycerol-3-phosphate dehydrogenase (NAD(+)) (EC 1.1.1.8). Genes: gpsA (Dpep_1592, D2Z821)
  sn-glycerol 3-phosphate + NAD(+) = dihydroxyacetone phosphate + NADH + H(+) [RHEA:11092]
  sn-glycerol 3-phosphate + NADP(+) = dihydroxyacetone phosphate + NADPH + H(+) [RHEA:11096]
